Organism: Solanum lycopersicum
Source: MapMan bin assignment (PLAZA 5.0)

Genes assigned to this bin (2):
- Solyc02g050200.2
- Solyc02g050210.2

MapMan bin: DNA damage response > homologous recombination repair (HR) > BRCC DNA-damage response complex > component BRCA2
Identifier: 14.3.2.1
Parent bin: DNA damage response > homologous recombination repair (HR) > BRCC DNA-damage response complex
